Teichoic acid biosynthesis - Billgrantia sulfidoxydans
KEGG pathway hsx00552
Organism: Billgrantia sulfidoxydans (Prokaryotes > Bacteria > other Gammaproteobacteria > Billgrantia)
Projected from a reference pathway through KEGG orthologs, so not all of it need apply to this organism.
Class: Metabolism > Glycan biosynthesis and metabolism

Teichoic acids (TAs) are a class of cell surface glycopolymers found in the cell wall of Gram-positive bacteria. They are anionic polymers consisting of glycerol phosphate (GroP) or ribitol phosphate (RboP) repeat units linked by phosphodiester bonds. There are two types of teichoic acids: wall teichoic acid (WTA), which is attached to peptidoglycan by a disaccharide linkage unit, and lipoteichoic acid (LTA), which is attached to the plasma membrane by the Glc-DAG anchor. The repat units of both WTA and LTA may further be modified by glycosyl residues and/or D-alanine esters, generating structural variations.

Reactions:
di-trans,poly-cis-Undecaprenyl diphosphate => di-trans,poly-cis-Undecaprenyl phosphate. di-trans,poly-cis-Undecaprenyl diphosphate + H2O <=> di-trans,poly-cis-Undecaprenyl phosphate + Orthophosphate (R05627, EC 3.6.1.27). Catalysed by undecaprenyl-diphosphatase: HNO51_20675; undecaprenyl-diphosphatase: HNO51_17795, HNO51_20650.
CDP-glycerol + 4-O-[(2R)-1-Glycerophospho]-N-acetyl-beta-D-mannosaminyl-(1->4)-N-acetyl-alpha-D-glucosaminyl-diphospho-ditrans,octacis-undecaprenol => (GlcNAc)1 (Gro)2 (ManNAc)1 (P)2 (PP-Und)1. CDP-glycerol + 4-O-[(2R)-1-Glycerophospho]-N-acetyl-beta-D-mannosaminyl-(1->4)-N-acetyl-alpha-D-glucosaminyl-diphospho-ditrans,octacis-undecaprenol <=> CMP + G13172 (R12868, EC 2.7.8.45). Catalysed by teichoic acid glycerol-phosphate transferase: HNO51_00805.
UDP-N-acetyl-alpha-D-glucosamine => UDP-2-acetamido-4-dehydro-2,6-dideoxyglucose. UDP-N-acetyl-alpha-D-glucosamine <=> UDP-2-acetamido-4-dehydro-2,6-dideoxyglucose + H2O (R10266, EC 4.2.1.135). Catalysed by UDP-N-acetylglucosamine 4,6-dehydratase: HNO51_00780, HNO51_10970.
